Fatty acid beta-oxidation in Bicyclus anynana

Class: Lipid metabolism. Proteins placed by automatic annotation (unreviewed entries).

Member. Genes: LOC112044646 (A0A6J1MTP7)
  4,8-dimethylnonanoyl-CoA + (R)-carnitine = O-4,8-dimethylnonanoyl-(R)-carnitine + CoA [RHEA:44860]
Other members. Genes: LOC112057966 (A0A6J1P975)
